Organism: Shewanella atlantica. Proteins placed by automatic annotation (unreviewed entries).

Sub-pathway: 2-hydroxy-3-oxobutyl phosphate from D-ribulose 5-phosphate
Step 1 of 1: 3,4-dihydroxy-2-butanone-4-phosphate synthase (EC 4.1.99.12). Genes: ribB (EKG39_19750, A0A431VWZ1), ribB (EKG39_02530, A0A431WGJ1)
  D-ribulose 5-phosphate = (2S)-2-hydroxy-3-oxobutyl phosphate + formate + H(+) [RHEA:18457]

Sub-pathway: 5-amino-6-(D-ribitylamino)uracil from GTP
Step 1 of 4: GTP cyclohydrolase II (EC 3.5.4.25). Genes: ribA (EKG39_00965, A0A431WFE2)
  GTP + 4 H2O = 2,5-diamino-6-hydroxy-4-(5-phosphoribosylamino)-pyrimidine + formate + 2 phosphate + 3 H(+) [RHEA:23704]
Step 2 of 4: diaminohydroxyphosphoribosylaminopyrimidine deaminase (EC 3.5.4.26); 5-amino-6-(5-phosphoribosylamino)uracil reductase (EC 1.1.1.193). Genes: ribD (EKG39_02540, A0A3S0KNB4)
  2,5-diamino-6-hydroxy-4-(5-phosphoribosylamino)-pyrimidine + H2O + H(+) = 5-amino-6-(5-phospho-D-ribosylamino)uracil + NH4(+) [RHEA:21868]
  5-amino-6-(5-phospho-D-ribitylamino)uracil + NADP(+) = 5-amino-6-(5-phospho-D-ribosylamino)uracil + NADPH + H(+) [RHEA:17845]

Sub-pathway: riboflavin from 2-hydroxy-3-oxobutyl phosphate and 5-amino-6-(D-ribitylamino)uracil
Step 1 of 2: 6,7-dimethyl-8-ribityllumazine synthase (EC 2.5.1.78). Genes: ribH (EKG39_02525, A0A3S0KNS5)
  (2S)-2-hydroxy-3-oxobutyl phosphate + 5-amino-6-(D-ribitylamino)uracil = 6,7-dimethyl-8-(1-D-ribityl)lumazine + phosphate + 2 H2O + H(+) [RHEA:26152]

Pathway: riboflavin biosynthesis (cofactor biosynthesis) in Shewanella atlantica.
